Gluconeogenesis in Paraconexibacter antarcticus 02-257

Genome GCF_024220175.1 (Actinomycetota); 3 of 6 orthologous groups present.

- PpsA, Phosphoenolpyruvate synthase/pyruvate phosphate dikinase (COG0574; EC 2.7.9.1;EC 2.7.9.2): NBH00_RS13340 (WP_254569084.1, 766 aa), NBH00_RS13345 (WP_254569085.1, 536 aa), NBH00_RS14600 (WP_254569327.1, 857 aa), NBH00_RS20660 (WP_254570465.1, 514 aa)
  pyruvate + phosphate + ATP = phosphoenolpyruvate + AMP + diphosphate + H(+); pyruvate + ATP + H2O = phosphoenolpyruvate + AMP + phosphate + 2 H(+)
- PckG, Phosphoenolpyruvate carboxykinase, GTP-dependent (COG1274; EC 4.1.1.32): NBH00_RS07215 (WP_254572668.1, 603 aa)
  oxaloacetate + GTP = phosphoenolpyruvate + GDP + CO2
- SuhB, Archaeal fructose-1,6-bisphosphatase (COG0483; EC 3.1.3.11): NBH00_RS07420 (WP_254572705.1, 271 aa), NBH00_RS24280 (WP_254571144.1, 282 aa)
  beta-D-fructose 1,6-bisphosphate + H2O = beta-D-fructose 6-phosphate + phosphate
Not found in this genome: PckA (COG1866), Fbp (COG0158), FbpC (COG3855)
